# Chloroalkane and chloroalkene degradation - Gimibacter soli
KEGG pathway gso00625
Organism: Gimibacter soli (Prokaryotes > Bacteria > Alphaproteobacteria > Gimibacter)
Derived from the reference map by orthology, which does not show that the pathway is active here.
Class: Metabolism > Xenobiotics biodegradation and metabolism

Reactions:
Chloroacetaldehyde => Chloroacetic acid. Chloroacetaldehyde + NAD+ + H2O <=> Chloroacetic acid + NADH + H+ (R05286, EC 1.2.1.3). Catalysed by aldehyde dehydrogenase (NAD+): PH603_06955.
trans-3-Chloro-2-propene-1-ol => trans-3-Chloroallyl aldehyde. trans-3-Chloro-2-propene-1-ol + NAD+ <=> trans-3-Chloroallyl aldehyde + NADH + H+ (R05233, EC 1.1.1.1). Catalysed by S-(hydroxymethyl)glutathione dehydrogenase / alcohol dehydrogenase: PH603_05755.
trans-3-Chloroallyl aldehyde => trans-3-Chloroacrylic acid. trans-3-Chloroallyl aldehyde + H2O <=> trans-3-Chloroacrylic acid + 2 H+ (R05237, EC 1.2.1.3). Catalysed by aldehyde dehydrogenase (NAD+): PH603_06955.
cis-3-Chloro-2-propene-1-ol => cis-3-Chloroallyl aldehyde. cis-3-Chloro-2-propene-1-ol + NAD+ <=> cis-3-Chloroallyl aldehyde + NADH + H+ (R05234, EC 1.1.1.1). Catalysed by S-(hydroxymethyl)glutathione dehydrogenase / alcohol dehydrogenase: PH603_05755.
cis-3-Chloroallyl aldehyde => cis-3-Chloroacrylic acid. cis-3-Chloroallyl aldehyde + H2O <=> cis-3-Chloroacrylic acid + 2 H+ (R05238, EC 1.2.1.3). Catalysed by aldehyde dehydrogenase (NAD+): PH603_06955.
